Isopentenyl diphosphate biosynthesis via DXP pathway in Trinickia symbiotica

Class: Isoprenoid biosynthesis. Proteins placed by automatic annotation (unreviewed entries).

Sub-pathway: isopentenyl diphosphate from 1-deoxy-D-xylulose 5-phosphate
Step 1 of 6: 1-deoxy-D-xylulose-5-phosphate reductoisomerase (EC 1.1.1.267). Genes: dxr (C0Z20_18875, A0A2N7X0C2)
  2-C-methyl-D-erythritol 4-phosphate + NADP(+) = 1-deoxy-D-xylulose 5-phosphate + NADPH + H(+) [RHEA:13717]
Step 2 of 6: 2-C-methyl-D-erythritol 4-phosphate cytidylyltransferase (EC 2.7.7.60). Genes: ispD (C0Z20_20950, A0A2N7WZR4)
  2-C-methyl-D-erythritol 4-phosphate + CTP + H(+) = 4-CDP-2-C-methyl-D-erythritol + diphosphate [RHEA:13429]
Step 3 of 6: 4-(cytidine 5'-diphospho)-2-C-methyl-D-erythritol kinase (EC 2.7.1.148). Genes: ispE (C0Z20_13175, A0A2N7X3T3)
  4-CDP-2-C-methyl-D-erythritol + ATP = 4-CDP-2-C-methyl-D-erythritol 2-phosphate + ADP + H(+) [RHEA:18437]
Step 4 of 6: 2-C-methyl-D-erythritol 2,4-cyclodiphosphate synthase (EC 4.6.1.12). Genes: ispF (C0Z20_20955, A0A2N7WZD5)
  4-CDP-2-C-methyl-D-erythritol 2-phosphate = 2-C-methyl-D-erythritol 2,4-cyclic diphosphate + CMP [RHEA:23864]
Step 5 of 6: (E)-4-hydroxy-3-methylbut-2-enyl-diphosphate synthase (flavodoxin) (EC 1.17.7.3). Genes: ispG (C0Z20_27370, A0A2N7WQV3)
  (2E)-4-hydroxy-3-methylbut-2-enyl diphosphate + oxidized [flavodoxin] + H2O + 2 H(+) = 2-C-methyl-D-erythritol 2,4-cyclic diphosphate + reduced [flavodoxin] [RHEA:43604]
Step 6 of 6: 4-hydroxy-3-methylbut-2-enyl diphosphate reductase (EC 1.17.7.4). Genes: ispH (C0Z20_20240, A0A2N7X0G6), ispH (C0Z20_15245, A0A2N7X353)
  isopentenyl diphosphate + 2 oxidized [2Fe-2S]-[ferredoxin] + H2O = (2E)-4-hydroxy-3-methylbut-2-enyl diphosphate + 2 reduced [2Fe-2S]-[ferredoxin] + 2 H(+) [RHEA:24488]
  dimethylallyl diphosphate + 2 oxidized [2Fe-2S]-[ferredoxin] + H2O = (2E)-4-hydroxy-3-methylbut-2-enyl diphosphate + 2 reduced [2Fe-2S]-[ferredoxin] + 2 H(+) [RHEA:24825]
